Tetrahydrobiopterin metabolism in Laribacter hongkongensis HLHK9
Subsystem of AGORA2 Laribacter hongkongensis HLHK9, a genome-scale metabolic model of Laribacter hongkongensis HLHK9, version 2.01. It holds 4 reactions and 3 genes.
Reactions are grouped by the subsystem they have in other AGORA2 strains.

1. GTP Cyclohydrolase I, EC 3.5.4.16
   GTP + H2O -> 7,8-dihydroneopterin 3-triphosphate(4-) + Formate + H+  (cytoplasm)
   Genes: 557598.3.2129_2.peg
   Rhea 17476; KEGG R00424; MetaNetX MNXR100453

2. Tetrahydrobiopterin-4A-Carbinolamine Dehydratase
   4a-hydroxytetrahydrobiopterin -> 6,7-dihydrobiopterin + H2O  (cytoplasm)
   Genes: 557598.5.peg.1301
   MetaNetX MNXR104802

3. 6, 7-Dihydropteridine Reductase, EC 1.5.1.34
   6,7-dihydrobiopterin + H+ + NADH -> NAD+ + 5,6,7,8-tetrahydrobiopterin  (cytoplasm)
   Genes: 557598.5.peg.3009
   MetaNetX MNXR97436

4. NADPH:6, 7-Dihydropteridine Oxidoreductase Ec:1.5.1.34
   6,7-dihydrobiopterin + H+ + NADPH -> NADP+ + 5,6,7,8-tetrahydrobiopterin  (cytoplasm)
   Genes: 557598.5.peg.3009
   MetaNetX MNXR105334